ABCD1: predicted functional interactions
Reactome functional interaction network. Organism: Homo sapiens.

ABCD1 has a predicted functional interaction (classifier score) with ABCD4 (0.88), SLC27A2 (0.94).